Organism: Acetobacter pasteurianus. Proteins placed by automatic annotation (unreviewed entries).

Member: ethanolamine ammonia-lyase (EC 4.3.1.7). Genes: eutC (APE01nite_23530, A0A4Y3TVX7), eutB (APE01nite_23520, A0A4Y3U0Q4)
  ethanolamine = acetaldehyde + NH4(+) [RHEA:15313]

Pathway: ethanolamine degradation (amine and polyamine degradation) in Acetobacter pasteurianus.
